Cytoskeleton organisation > microtubular network > microtubule Tubulin heterodimer formation > Augmin gamma-Tubulin Ring Complex recruiting complex > component AUG6
Magnolia biondii, MapMan bin assignment (PLAZA 5.0)

Identifier: 20.1.2.2.6
Parent bin: Cytoskeleton organisation > microtubular network > microtubule Tubulin heterodimer formation > Augmin gamma-Tubulin Ring Complex recruiting complex

Genes assigned to this bin (1):
- MBI11_g11079_MAGBIO
